A KEGG organism pathway
Organism: Methanosarcina lacustris (Prokaryotes > Archaea > Methanobacteriota > Methanosarcina)
Derived from the reference map by orthology, which does not show that the pathway is active here.

Reaction sequence 1
1. L-Glutamate => N-Acetyl-L-glutamate. Acetyl-CoA + L-Glutamate <=> CoA + N-Acetyl-L-glutamate (R00259, EC 2.3.1.1). Catalysed by amino-acid N-acetyltransferase: MSLAZ_0098, MSLAZ_2844; glutamate N-acetyltransferase / amino-acid N-acetyltransferase: MSLAZ_2351.
2. N-Acetyl-L-glutamate => N-Acetyl-L-glutamate 5-phosphate. ATP + N-Acetyl-L-glutamate <=> ADP + N-Acetyl-L-glutamate 5-phosphate (R02649, EC 2.7.2.8). Catalysed by acetylglutamate kinase: MSLAZ_0130.
3. N-Acetyl-L-glutamate 5-phosphate => N-Acetyl-L-glutamate 5-semialdehyde. N-Acetyl-L-glutamate 5-semialdehyde + Orthophosphate + NADP+ <=> N-Acetyl-L-glutamate 5-phosphate + NADPH + H+ (R03443, EC 1.2.1.38). Catalysed by N-acetyl-gamma-glutamyl-phosphate reductase: MSLAZ_2348.
4. N-Acetyl-L-glutamate 5-semialdehyde => N-Acetylornithine. N-Acetylornithine + 2-Oxoglutarate <=> N-Acetyl-L-glutamate 5-semialdehyde + L-Glutamate (R02283, EC 2.6.1.11). Catalysed by acetylornithine/N-succinyldiaminopimelate aminotransferase: MSLAZ_3176.
5. N-Acetylornithine <=> L-Ornithine. N-Acetylornithine + L-Glutamate <=> L-Ornithine + N-Acetyl-L-glutamate (R02282, EC 2.3.1.35). Catalysed by glutamate N-acetyltransferase / amino-acid N-acetyltransferase: MSLAZ_2351.

Reaction sequence 2
1. Carbamoyl phosphate + L-Ornithine => L-Citrulline. Carbamoyl phosphate + L-Ornithine <=> Orthophosphate + L-Citrulline (R01398, EC 2.1.3.3). Catalysed by ornithine carbamoyltransferase: MSLAZ_1898.
2. L-Citrulline + L-Aspartate => N-(L-Arginino)succinate. ATP + L-Citrulline + L-Aspartate <=> AMP + Diphosphate + N-(L-Arginino)succinate (R01954, EC 6.3.4.5). Catalysed by argininosuccinate synthase: MSLAZ_1222.
3. N-(L-Arginino)succinate => L-Arginine + Fumarate. N-(L-Arginino)succinate <=> Fumarate + L-Arginine (R01086, EC 4.3.2.1). Catalysed by argininosuccinate lyase: MSLAZ_1001.

Reaction sequence 3 (genes listed for only part of it)
1. Ammonia => L-Glutamine. ATP + L-Glutamate + Ammonia <=> ADP + Orthophosphate + L-Glutamine (R00253, EC 6.3.1.2). Catalysed by glutamine synthetase: MSLAZ_2015, MSLAZ_2763.
2. L-Glutamine => Carbamoyl phosphate. 2 ATP + L-Glutamine + HCO3- + H2O <=> 2 ADP + Orthophosphate + L-Glutamate + Carbamoyl phosphate (R00575, EC 6.3.5.5). Catalysed by carbamoyl-phosphate synthase large subunit: MSLAZ_1223; carbamoyl-phosphate synthase small subunit: MSLAZ_1224.
3. Carbamoyl phosphate => L-Citrulline. Reaction R01398 (MSLAZ_1898), as in step 1 of reaction sequence 2.
4. L-Citrulline => N-(L-Arginino)succinate. Reaction R01954 (MSLAZ_1222), as in step 2 of reaction sequence 2.
5. N-(L-Arginino)succinate => L-Arginine. Reaction R01086 (MSLAZ_1001), as in step 3 of reaction sequence 2.
6. L-Arginine => CO2 + Ammonia. Reaction R13308. No gene is listed for this step.

Further reactions
* L-Glutamine => Ammonia. L-Glutamine + H2O <=> L-Glutamate + Ammonia (R00256, EC 3.5.1.2, 6.3.5.5). Catalysed by carbamoyl-phosphate synthase large subunit: MSLAZ_1223; carbamoyl-phosphate synthase small subunit: MSLAZ_1224; phosphoribosylformylglycinamidine synthase subunit PurQ / glutaminase: MSLAZ_1971.
* 2-Oxoglutarate => L-Glutamate. L-Aspartate + 2-Oxoglutarate <=> Oxaloacetate + L-Glutamate (R00355, EC 2.6.1.1). Catalysed by aspartate aminotransferase: MSLAZ_0968, MSLAZ_2046.

Compounds on the reference map, across all species
CO2; Ammonia; L-Glutamate; 2-Oxoglutarate; L-Aspartate; L-Arginine; L-Glutamine; L-Ornithine; Urea; Fumarate; Carbamoyl phosphate; HCO3-; L-Citrulline; N-Acetylornithine; N-Acetyl-L-glutamate; Urea-1-carboxylate; N-Acetyl-L-glutamate 5-semialdehyde; N-(L-Arginino)succinate; N-Acetyl-L-glutamate 5-phosphate; N-Acetyl-L-citrulline; LysW-L-glutamate; LysW-L-glutamyl 5-phosphate; LysW-L-glutamate 5-semialdehyde; LysW-L-ornithine

Name of this pathway: Arginine biosynthesis - Methanosarcina lacustris
KEGG pathway mls00220
Class: Metabolism > Amino acid metabolism

Modules complete in this genome
* Ornithine biosynthesis, glutamate => ornithine (M00028)
* Arginine biosynthesis, ornithine => arginine (M00844)

Related pathways
* Citrate cycle (TCA cycle); Pyrimidine metabolism; Alanine, aspartate and glutamate metabolism; Arginine and proline metabolism; D-Amino acid metabolism; Nitrogen metabolism
